EMBL GEMs Ectothiorhodospira haloalkaliphila ATCC 51935: Cysteine Metabolism
Organism: Ectothiorhodospira haloalkaliphila ATCC 51935
13 reactions and 17 genes.
The model file names no subsystems; reactions are grouped by the subsystem or pathway that their identifiers have in BiGG, VMH, KEGG or MetaCyc, so a group may be only a fragment of its pathway.

1. Alanyl aminopeptidase (cys-gly), EC 3.4.13.18
   Cys-Gly + H2O => L-Cysteine + Glycine  (cytosol)
   Genes: WP_025281152.1 or WP_025281405.1 or WP_025281434.1 or WP_025282007.1

2. Cysteine synthase  Thiosulfate, EC 2.5.1.47, 2.5.1.49, 4.2.99.8
   O-Acetyl-L-serine + Reduced thioredoxin + Thiosulfate <=> Acetate + L-Cysteine + H+ + Sulfite + Oxidized thioredoxin  (cytosol)

3. Cysteine Desulfhydrase, EC 4.4.1.8
   L-Cysteine + H2O => Hydrogen sulfide + Ammonium + Pyruvate  (cytosol)
   Genes: WP_084307101.1

4. Cysteine synthase, EC 2.5.1.65
   O-Acetyl-L-serine + Hydrogen sulfide => Acetate + L-Cysteine + H+  (cytosol)
   Genes: WP_025281065.1

5. Cysteine desulfurase
   L-Cysteine => L-Alanine + Sulfur  (cytosol)
   Genes: WP_025282007.1

6. Sulfite reductase  NADPH2, EC 1.8.1.2
   5 H+ + 3 NADPH + Sulfite => 3 H2O + Hydrogen sulfide + 3 NADP+  (cytosol)
   Genes: WP_025282389.1

7. Sulfate adenyltransferase, EC 2.7.7.4
   ATP + GTP + H2O + Sulfate => Adenosine 5'-phosphosulfate + GDP + Phosphate + Diphosphate  (cytosol)
   Genes: WP_026623654.1

8. Adenylyl-sulfate kinase, EC 2.7.1.25
   Adenosine 5'-phosphosulfate + ATP => ADP + H+ + 3'-Phosphoadenylyl sulfate  (cytosol)
   Genes: WP_025281428.1

9. Phosphoadenylyl-sulfate reductase (thioredoxin), EC 1.8.4.8
   3'-Phosphoadenylyl sulfate + Reduced thioredoxin => 2 H+ + Adenosine 3',5'-bisphosphate + Sulfite + Oxidized thioredoxin  (cytosol)
   Genes: WP_025280414.1 or WP_025280754.1 or WP_025281270.1 or (WP_025280414.1 and WP_025281270.1) or (WP_025280754.1 and WP_025281270.1)

10. 3',5'-bisphosphate nucleotidase, EC 3.1.3.7
   H2O + Adenosine 3',5'-bisphosphate => AMP + Phosphate  (cytosol)
   Genes: WP_025282752.1

11. Phosphoadenylyl-sulfate reductase (glutaredoxin), EC 1.8.4.8
   Glutaredoxin (reduced) + 3'-Phosphoadenylyl sulfate => Glutaredoxin (oxidized) + 2 H+ + Adenosine 3',5'-bisphosphate + Sulfite  (cytosol)
   Genes: WP_025281270.1 or WP_025282335.1 or WP_025283058.1 or (WP_025281270.1 and WP_025282335.1) or (WP_025281270.1 and WP_025283058.1)

12. Serine O-acetyltransferase, EC 2.3.1.30
   Acetyl-CoA + L-Serine <=> O-Acetyl-L-serine + CoA  (cytosol)
   Genes: WP_025282036.1

13. O-acetyl-L-serine sulfhydrylase, EC 2.5.1.47
   O-Acetyl-L-serine + Thiosulfate => Acetate + S-Sulfo-L-cysteine  (cytosol)
   Genes: WP_051582644.1